# Nutrient uptake > nitrogen assimilation

Organism: Micromonas commoda
Source: MapMan bin assignment (PLAZA 5.0)

Nutrient uptake > nitrogen assimilation > nitrate uptake system (6):
- MCO13G356
- MCO01G589
- MCO01G378
- MCO01G552
- MCO01G627
- MCO01G762

Nutrient uptake > nitrogen assimilation > nitrate assimilation (3):
MCO01G186, MCO01G555, MCO04G054

Nutrient uptake > nitrogen assimilation > ammonium assimilation (2):
MCO07G759, MCO12G340

Nutrient uptake > nitrogen assimilation > aspartate aminotransferase (1):
MCO09G393

Identifier: 25.1
Parent bin: Nutrient uptake
Child terms with annotated genes: Nutrient uptake > nitrogen assimilation > nitrate uptake system (6); Nutrient uptake > nitrogen assimilation > nitrate assimilation (3); Nutrient uptake > nitrogen assimilation > ammonium assimilation (2); Nutrient uptake > nitrogen assimilation > aspartate aminotransferase (1)
